Purine nucleoside salvage in Methanobrevibacter cuticularis

Class: Purine metabolism. Proteins placed by automatic annotation (unreviewed entries).

Member: S-methyl-5'-thioinosine phosphorylase (EC 2.4.2.44). Genes: mtnP (MBCUT_19610, A0A166CP94)
  S-methyl-5'-thioinosine + phosphate = 5-(methylsulfanyl)-alpha-D-ribose 1-phosphate + hypoxanthine [RHEA:30643]
